EMBL GEMs Pseudomonas citronellolis SJTE 3: Glycine and Serine Metabolism
Organism: Pseudomonas citronellolis SJTE 3
10 reactions and 18 genes.
The model file names no subsystems; reactions are grouped by the subsystem or pathway that their identifiers have in BiGG, VMH, KEGG or MetaCyc, so a group may be only a fragment of its pathway.

1. Alanine glyoxylate aminotransferase  irreversible (AGTi), EC 2.6.1.44
   L-Alanine + Glyoxylate <=> Glycine + Pyruvate  (cytosol)
   Genes: PcP3B5_RS16495 [WP_009622433_1]

2. Glycine hydroxymethyltransferase, reversible (GHMT2r), EC 2.1.2.1
   L-Serine + 5,6,7,8-Tetrahydrofolate <=> Glycine + H2O + 5,10-Methylenetetrahydrofolate  (cytosol)
   Genes: glyA [WP_043269972_1] or WP_064581921.1

3. Glycine C-acetyltransferase (GLYAT), EC 2.3.1.37
   Acetyl-CoA + Glycine <=> L-2-Amino-3-oxobutanoate + CoA  (cytosol)
   Genes: WP_064584093.1

4. D-serine dehydrogenase (DSERDHr)
   NADP+ + D-Serine <=> 2-Aminomalonate semialdehyde + H+ + NADPH  (cytosol)
   Genes: PcP3B5_RS27500 [WP_061562936_1]

5. L-serine dehydrogenase (LSERDHr), EC 1.1.1.276
   NADP+ + L-Serine <=> 2-Aminomalonate semialdehyde + H+ + NADPH  (cytosol)
   Genes: PcP3B5_RS27500 [WP_061562936_1] or WP_064584098.1

6. Glycerate kinase (GLYCK2), EC 2.7.1.31
   ATP + (R)-Glycerate => D-Glycerate 2-phosphate + ADP + H+  (cytosol)
   Genes: WP_043317242.1 or WP_064582210.1

7. Phosphoglycerate dehydrogenase (PGCD), EC 1.1.1.95
   3-Phospho-D-glycerate + NAD+ => 3-Phosphohydroxypyruvate + H+ + NADH  (cytosol)
   Genes: WP_064583690.1 or WP_064584830.1

8. Phosphoserine transaminase (PSERT), EC 2.6.1.52
   3-Phosphohydroxypyruvate + L-Glutamate => 2-Oxoglutarate + O-Phospho-L-serine  (cytosol)
   Genes: WP_043267577.1

9. Phosphoserine phosphatase (L-serine) (PSP_L), EC 3.1.3.3
   H2O + O-Phospho-L-serine => Phosphate + L-Serine  (cytosol)
   Genes: WP_020191934.1 or WP_064581736.1 or WP_064584683.1 or WP_064584819.1

10. L-serine deaminase (SERD_L), EC 4.3.1.19
   L-Serine => Ammonium + Pyruvate  (cytosol)
   Genes: WP_064581508.1 or WP_064581598.1 or WP_064583680.1